Organism: Allocoleopsis franciscana PCC 7113. Proteins placed by automatic annotation (unreviewed entries).

Sub-pathway: chorismate from D-erythrose 4-phosphate and phosphoenolpyruvate
Step 1 of 7: 3-deoxy-7-phosphoheptulonate synthase (EC 2.5.1.54). Genes: Mic7113_0021 (K9W6W9)
  D-erythrose 4-phosphate + phosphoenolpyruvate + H2O = 7-phospho-2-dehydro-3-deoxy-D-arabino-heptonate + phosphate [RHEA:14717]
Step 2 of 7: 3-dehydroquinate synthase (EC 4.2.3.4). Genes: aroB (Mic7113_0706, K9W8S9)
  7-phospho-2-dehydro-3-deoxy-D-arabino-heptonate = 3-dehydroquinate + phosphate [RHEA:21968]
Step 3 of 7: 3-dehydroquinate dehydratase (EC 4.2.1.10). Genes: aroQ (Mic7113_3871, K9WHD8)
  3-dehydroquinate = 3-dehydroshikimate + H2O [RHEA:21096]
Step 4 of 7: shikimate dehydrogenase (NADP(+)) (EC 1.1.1.25). Genes: aroE (Mic7113_5545, K9WNS6)
  shikimate + NADP(+) = 3-dehydroshikimate + NADPH + H(+) [RHEA:17737]
Step 5 of 7: shikimate kinase (EC 2.7.1.71). Genes: aroK (Mic7113_3806, K9WH47)
  shikimate + ATP = 3-phosphoshikimate + ADP + H(+) [RHEA:13121]
Step 6 of 7: 3-phosphoshikimate 1-carboxyvinyltransferase (EC 2.5.1.19). Genes: aroA (Mic7113_0025, K9W8X6)
  3-phosphoshikimate + phosphoenolpyruvate = 5-O-(1-carboxyvinyl)-3-phosphoshikimate + phosphate [RHEA:21256]
Step 7 of 7: chorismate synthase (EC 4.2.3.5). Genes: aroC (Mic7113_0390, K9W928)
  5-O-(1-carboxyvinyl)-3-phosphoshikimate = chorismate + phosphate [RHEA:21020]

Pathway: chorismate biosynthesis (metabolic intermediate biosynthesis) in Allocoleopsis franciscana PCC 7113.
